Biotin metabolism - Herbiconiux sp. L3-i23
KEGG pathway heh00780
Organism: Herbiconiux sp. L3-i23 (Prokaryotes > Bacteria > Actinomycetota > Herbiconiux)
Projected from a reference pathway through KEGG orthologs, so not all of it need apply to this organism.
Class: Metabolism > Metabolism of cofactors and vitamins

Biotin (vitamin H or vitamin B7) is the essential cofactor of biotin-dependent carboxylases, such as pyruvate carboxylase and acetyl-CoA carboxylase. Mammals cannot synthesize biotin, while in bacteria, fungi, and plants it is synthesized from pimelate thioester through different pathways. In E. coli and many organisms, pimelate thioester is derived from malonyl-ACP. The pathway starts with the methylation to malonyl-ACP methyl ester, followed by the fatty acid chain elongation cycle to form pimeloyl-ACP methyl ester, which is then demethylated to form pimeloyl-ACP. Pimeloyl-ACP is converted to biotin through the final four steps in the biotin bicyclic ring assembly, which are conserved among biotin-producing organisms. In B. subtilis, biotin is derived from pimeloyl-ACP formed by oxidative cleavage of long-chain acyl-ACPs. Some bacteria synthesize biotin from pimeloyl-CoA derived from pimelate. Biotin is covalently attached to biotin-dependent carboxylase by biotin protein ligase, also known as holocarboxylase synthase in mammals, to form an active holocarboxylase. After degradation of the biotinylated carboxylase into biocytin, it is further degraded by biotinidase to release free biotin, which is recycled in holocarboxylase synthesis. Biotin is catabolized by beta-oxidation of the valeric acid side chain or oxidation of sulfur in the heterocyclic ring.

Reactions
* Malonyl-[acp] methyl ester => 3-Ketoglutaryl-[acp] methyl ester. Malonyl-[acp] methyl ester + Malonyl-[acyl-carrier protein] <=> 3-Ketoglutaryl-[acp] methyl ester + CO2 + Acyl-carrier protein (R10115, EC 2.3.1.179). Catalysed by 3-oxoacyl-[acyl-carrier-protein] synthase II: L3i23_17170.
* 3-Ketoglutaryl-[acp] methyl ester => 3-Hydroxyglutaryl-[acp] methyl ester. 3-Ketoglutaryl-[acp] methyl ester + NADPH + H+ <=> 3-Hydroxyglutaryl-[acp] methyl ester + NADP+ (R10116, EC 1.1.1.100). Catalysed by 3-oxoacyl-[acyl-carrier protein] reductase: L3i23_14840, L3i23_17710.
* Glutaryl-[acp] methyl ester => 3-Ketopimeloyl-[acp] methyl ester. Glutaryl-[acp] methyl ester + Malonyl-[acyl-carrier protein] <=> 3-Ketopimeloyl-[acp] methyl ester + CO2 + Acyl-carrier protein (R10119, EC 2.3.1.179). Catalysed by 3-oxoacyl-[acyl-carrier-protein] synthase II: L3i23_17170.
* 3-Ketopimeloyl-[acp] methyl ester => 3-Hydroxypimeloyl-[acp] methyl ester. 3-Ketopimeloyl-[acp] methyl ester + NADPH + H+ <=> 3-Hydroxypimeloyl-[acp] methyl ester + NADP+ (R10120, EC 1.1.1.100). Catalysed by 3-oxoacyl-[acyl-carrier protein] reductase: L3i23_14840, L3i23_17710.
* Biotin => Biotinyl-5'-AMP. ATP + Biotin <=> Diphosphate + Biotinyl-5'-AMP (R01074, EC 6.3.4.15). Catalysed by BirA family transcriptional regulator, biotin operon repressor / biotin---[acetyl-CoA-carboxylase] ligase: L3i23_03740.
* Biotinyl-5'-AMP => Holo-[carboxylase]. Biotinyl-5'-AMP + Apo-[carboxylase] <=> AMP + Holo-[carboxylase] (R05145, EC 6.3.4.15). Catalysed by BirA family transcriptional regulator, biotin operon repressor / biotin---[acetyl-CoA-carboxylase] ligase: L3i23_03740.
